Carbohydrate-active enzymes of one genome, by CAZy family (locus or protein name [GenBank protein]).
Glycoside Hydrolases (GH) in 19 proteins; GlycosylTransferases (GT) in 26 proteins; Carbohydrate Esterases (CE) in 1 proteins; Carbohydrate-Binding Modules (CBM) in 5 proteins

GH2
  AOB58_2260 [ANK39062.1]
  AOB58_1863 [ANK38665.1]
GH3
  AOB58_641 [ANK37443.1]
  AOB58_2261 [ANK39063.1]
GH4
  AOB58_1678 [ANK38480.1]
GH13
  AOB58_1566 [ANK38368.1]
  AOB58_433 [ANK37235.1]
GH19
  AOB58_2762 (fragment) [ANK39481.1]
GH25
  AOB58_1670 [ANK38472.1]
GH32
  AOB58_28 [ANK36830.1]
GH73
  AOB58_174 [ANK36976.1]
  AOB58_951 [ANK37753.1]
  AOB58_2446 [ANK39248.1]
GH120
  AOB58_1788 [ANK38590.1]
GH170
  AOB58_2438 [ANK39240.1]
GHnc
  AOB58_2651 [ANK39453.1]
  AOB58_1922 [ANK38724.1]
  AOB58_1925 [ANK38727.1]
  AOB58_2317 [ANK39119.1]
GT1
  AOB58_1815 [ANK38617.1]
GT2
  AOB58_1288 [ANK38090.1]
  AOB58_849 (fragment) [ANK37651.1]
  AOB58_1223 [ANK38025.1]
  AOB58_155 [ANK36957.1]
  AOB58_2217 [ANK39019.1]
  AOB58_1474 [ANK38276.1]
  AOB58_2044 [ANK38846.1]
  AOB58_1892 [ANK38694.1]
  AOB58_1752 [ANK38554.1]
  AOB58_1485 [ANK38287.1]
  AOB58_1845 [ANK38647.1]
GT4
  AOB58_2381 [ANK39183.1]
  AOB58_473 [ANK37275.1]
  AOB58_1470 [ANK38272.1]
  AOB58_1475 [ANK38277.1]
GT26
  AOB58_1292 [ANK38094.1]
GT28
  AOB58_506 [ANK37308.1]
  AOB58_980 [ANK37782.1]
GT51
  AOB58_214 [ANK37016.1]
  AOB58_102 [ANK36904.1]
  AOB58_482 [ANK37284.1]
GT119
  AOB58_2662 [ANK39464.1]
  AOB58_888 [ANK37690.1]
  AOB58_1715 [ANK38517.1]
GTnc
  AOB58_1465 [ANK38267.1]
CE9
  AOB58_1226 [ANK38028.1]
CBM50
  AOB58_453 [ANK37255.1]
CBM50+CBM50
  AOB58_1172 [ANK37974.1]
CBM50+CBM50+CBM50
  AOB58_1576 [ANK38378.1]
  AOB58_1665 [ANK38467.1]
CBM50+CBM50+CBM50+CBM50
  AOB58_2763 [ANK39482.1]

Name of this entry: Staphylococcus sp. AntiMn-1.